UMP biosynthesis I

Organism: Beta vulgaris subsp. vulgaris
Source: SugarbeetCyc enzyme list, placed on PMN pathways by enzyme name (computationally predicted pathway/genome database)

Identifier: PWY-5686
Synonyms: uridine-5'-phosphate biosynthesis I; de novo biosynthesis of uridine-5'-phosphate I; de novo biosynthesis of uridine-5'-monophosphate I
Pathway class: UMP Biosynthesis
Part of: superpathway of pyrimidine deoxyribonucleotides de novo biosynthesis; superpathway of pyrimidine ribonucleotides de novo biosynthesis
Linked pathways: UMP -> UTP and CTP de novo biosynthesis; L-aspartate -> L-aspartate biosynthesis; L-glutamine -> L-glutamine biosynthesis I
Evidence in the reference record: experimental

Summary (from the reference record of this pathway):
General background: Besides purines (see superpathway of purine nucleotides de novo biosynthesis I) pyrimidines represent the other class of nucleotides found in all living organisms. Pyrimidines belong to the most important cellular components involved in growth, development and reproduction of plants as well as a large number of essential metabolic progressions such as interconversions from sugar to polysaccharides to glycoproteins and phospholipids [PMID 12369616] [PMID 14977572] [PMID 16024685] [PMID 16669783]. The de novo biosynthesis of pyrimidine nucleotide (this pathway) appears to be one of the most ancient biochemical pathways as it is evolutionary conserved in all species. Although the enzymatic steps in this pathway are conserved throughout all living beings some differences in the enzymes are perceptible between plants and other organisms. While in plants the first three steps are catalyzed by three different proteins such as in bacteria mammals proceed via one multifunctional protein, i.e. CAD (Carbamoylphosphate/synthase-Aspartate/transcarbamoylase-Dihydroorotase) [PMID 8619816]. But then, the last two steps of the pathway are carried out by a bi-functional enzyme in plants and mammals (UMP synthetase) [PMID 2876681] [PMID 9490773] whereas bacteria express two separate proteins for that purpose. Insofar, the plant pathway in terms of enzymes resembles a chimera between prokaryotes and other eukaryotic organisms. All the enzymatic steps but one takes place in the chloroplast [PMID 16664505]. The one exception is the reaction catalyzed by dihydroorotate dehydrogenase, forming orotate (OA) from dihydroorotate (DHO) that has been found to occur in the mitochondria. Therefore the de novo pyrimidine biosynthesis pathway is distributed between two different subcellular locations implying the involvement of transporters. These transporters have to organize the transport of DHO into and OR out of the mitochondria to provide the UMP synthase with the substrate for the final reaction that forms UMP. So far, none of those transporters have been identified yet but recent research concerning a large family of nucleoside transporters in Arabidopsis thaliana indicate that some of them may be functional complementary to transporters involved in yeast pyrimidine metabolism such as the yeast uracil permease [PMID 12810710]. About the pathway: The de novo pyrimidine nucleotide biosynthetic pathway comprises of six enzymatic steps converting carbamoyl phosphate (CP), aspartate and 5-phosphoribosyl-1-pyrophosphate (PRPP) to the first pyrimidin, i.e. uridine-5'-monophosphate (UMP). The first enzyme, carbamoylphosphate synthase (CPSase) forms carbamoyl-phosphate which is not only an intermediate of pyrimidine synthesis but also a precursor for arginine biosynthesis I (via L-ornithine). The CPAse in plants consists of two subunits which are encoded by different genes. The small subunit (CarA - At3g27740) of CPAse exhibits glutamine amidotransferase activity (EC 6.3.5.5) whereas the large subunit (CarB - At1g29900) catalyzes the CPAse reaction (see ammonium + CO2 + 2 ATP + H2O → carbamoyl-phosphate + 2 ADP + phosphate + 3 H+) and is discussed as having regulatory properties. However, the enzyme has not yet been isolated and functionally characterized in Arabidosis. The next step catalyzed by aspartate transcarbamoylase (ATCase) condensates CP with aspartate and forms carbamoylaspartate (CA) [PMID 8041358] which is cyclizised in the following reaction top form the pyrimidine ring in dihydroorotate. The cDNA of Arabidopsis thaliana encoding for the corresponding enzyme, i.e. dihydroorotase has been isolated but remains to be characterized. The dihydroorotic dehydrogenase, the enzyme oxidizing dihydroorotate to yield orotate has been identified in Arabidopsis by functional complementation of auxotrophic yeast mutants [PMID 1303803] and its purified form shown to be structurally and biochemically different from the corresponding animal enzyme [PMID 12372626]. The final two steps, the condensation of orotate with PRPP forming orotidine 5'-monophosphate (OMP) followed by the decarboylation or OMP to finally form UMP is carried out by the bi-functional UMP synthase. The gene encoding this enzyme merges orotate phosphoribosyltransferase activity (5'-domain) and orotidylate decarboxylase acitivity (3'-domain) which has been shown by functional complementation in yeast mutants deficient in either one of those activities [PMID 8041358]. This step is considered as the rate-limiting step of the overall de novo biosynthesis of pyrimidine nucleotides [PMID 9490773].

Reaction steps:
1. 2 ATP + L-glutamine + hydrogen carbonate + H2O => L-glutamate + carbamoyl phosphate + 2 ADP + phosphate + 2 H+ (EC 6.3.5.5; CARBPSYN-RXN)
   enzyme: carbamoyl phosphate synthetase, encoded by BV7_159090_UZNE, BV4_074870_CKPZ, BV1_020030_WJSI
2. L-aspartate + carbamoyl phosphate => H+ + N-carbamoyl-L-aspartate + phosphate (EC 2.1.3.2; ASPCARBTRANS-RXN)
   enzyme: aspartate carbamoyltransferase, encoded by BV4_088660_YAWQ
3. H+ + N-carbamoyl-L-aspartate => (S)-dihydroorotate + H2O (EC 3.5.2.3; DIHYDROOROT-RXN)
   enzyme: dihydroorotase, encoded by BV9_212240_HHKC, BV3_065270_SRUX
4. an electron-transfer quinone + (S)-dihydroorotate [in] => an electron-transfer quinol + orotate [in] (EC 1.3.5.2; DIHYDROOROTATE-DEHYDROGENASE-RXN; location: inner membrane (sensu Gram-negative Bacteria))
   enzyme: dihydroorotate dehydrogenase, encoded by BV7_179560_AJQY, BV_023180_TRYH
5. 5-phospho-α-D-ribose 1-diphosphate + orotate => orotidine 5'-phosphate + diphosphate (EC 2.4.2.10; OROPRIBTRANS-RXN)
   enzyme: orotate phosphoribosyltransferase, encoded by BV2_041380_TTHO
6. orotidine 5'-phosphate + H+ => UMP + CO2 (EC 4.1.1.23; OROTPDECARB-RXN)
   enzyme: orotidine-5'-phosphate decarboxylase, encoded by BV2_041380_TTHO

Genes (9): BV7_159090_UZNE, BV4_074870_CKPZ, BV1_020030_WJSI, BV4_088660_YAWQ, BV9_212240_HHKC, BV3_065270_SRUX, BV7_179560_AJQY, BV_023180_TRYH, BV2_041380_TTHO
